Organism: Bifidobacterium simiarum. Proteins placed by automatic annotation (unreviewed entries).

Sub-pathway: (R)-pantoate from 3-methyl-2-oxobutanoate
Step 1 of 2: 3-methyl-2-oxobutanoate hydroxymethyltransferase (EC 2.1.2.11). Genes: panB (CSQ87_03725, A0A2M9HFG9)
  (6R)-5,10-methylene-5,6,7,8-tetrahydrofolate + 3-methyl-2-oxobutanoate + H2O = 2-dehydropantoate + (6S)-5,6,7,8-tetrahydrofolate [RHEA:11824]

Sub-pathway: beta-alanine from L-aspartate
Step 1 of 1: aspartate 1-decarboxylase (EC 4.1.1.11). Genes: panD (CSQ87_03735, A0A2M9HFE3)
  L-aspartate + H(+) = beta-alanine + CO2 [RHEA:19497]

Sub-pathway: (R)-pantothenate from (R)-pantoate and beta-alanine
Step 1 of 1: pantoate--beta-alanine ligase (AMP-forming) (EC 6.3.2.1). Genes: panC (CSQ87_03730, A0A2M9HFJ5)
  (R)-pantoate + beta-alanine + ATP = (R)-pantothenate + AMP + diphosphate + H(+) [RHEA:10912]

Pathway: (R)-pantothenate biosynthesis (cofactor biosynthesis) in Bifidobacterium simiarum.
